Organism: Plutella xylostella. Proteins placed by automatic annotation (unreviewed entries).

Other members. Genes: bre4 (D3JVQ9), bre-4 (D9ID40)

Pathway: protein glycosylation (protein modification) in Plutella xylostella.
